# Protein homeostasis > ubiquitin-proteasome system > ubiquitin-fold protein deconjugation > ubiquitin deconjugation > UBP deubiquitinase activities > deubiquitinase (UBP24)

Organism: Durio zibethinus
Source: MapMan bin assignment (PLAZA 5.0)

Genes assigned to this bin (2):
- Duzib106G0584
- Duzib114G0793

Identifier: 19.2.3.1.1.9
Parent bin: Protein homeostasis > ubiquitin-proteasome system > ubiquitin-fold protein deconjugation > ubiquitin deconjugation > UBP deubiquitinase activities
